Organism: Streptococcus suis BM407. Proteins placed by automatic annotation (unreviewed entries).

Member: D-alanine--[D-alanyl-carrier protein] ligase (EC 6.2.1.54). Genes: dltA (SSUBM407_1228, A0A0H3MWD6)
  holo-[D-alanyl-carrier protein] + D-alanine + ATP = D-alanyl-[D-alanyl-carrier protein] + AMP + diphosphate [RHEA:55132]
Other members. Genes: dltC (SSUBM407_1226, A0A0H3MVT3), dltD (SSUBM407_1225, A0A0H3N075), dltB (SSUBM407_1227, A0A0H3N4U2)

Pathway: lipoteichoic acid biosynthesis (cell wall biogenesis) in Streptococcus suis BM407.
